Organism: Vitis vinifera
Source: GrapeCyc enzyme list, placed on PMN pathways by enzyme name (computationally predicted pathway/genome database)

Steps:
1. quercetin + 3'-phosphoadenylyl-sulfate => H+ + adenosine 3',5'-bisphosphate + quercetin 3-sulfate (EC 2.8.2.25)
   enzyme: quercetin 3-sulfotransferase, encoded by Vitvi18g01708, Vitvi13g04724, Vitvi17g00460
2. quercetin 3-sulfate + 3'-phosphoadenylyl-sulfate => adenosine 3',5'-bisphosphate + H+ + quercetin-3,3'-bissulfate (EC 2.8.2.26)
   no enzyme is linked to this step in the database
3. quercetin-3,3'-bissulfate + 3'-phosphoadenylyl-sulfate => adenosine 3',5'-bisphosphate + quercetin 3,3',7-trissulfate (EC 2.8.2.28)
   no enzyme is linked to this step in the database
4. quercetin 3,3',7-trissulfate + 3'-phosphoadenylyl-sulfate => adenosine 3',5'-bisphosphate + H+ + quercetin 3, 3', 4', 7-tetrasulfate
   no enzyme is linked to this step in the database
5. quercetin 3-sulfate + 3'-phosphoadenylyl-sulfate => adenosine 3',5'-bisphosphate + H+ + quercetin-3,4'-bissulfate (EC 2.8.2.27)
   enzyme: quercetin 3-sulfate 4'-sulfotransferase, encoded by Vitvi13g01360, Vitvi11g04363, Vitvi13g04463, Vitvi13g04723, Vitvi17g00464, Vitvi05g00601
   follows step 1
6. quercetin-3,4'-bissulfate + 3'-phosphoadenylyl-sulfate => adenosine 3',5'-bisphosphate + quercetin 3, 4', 7-trisulfate
   no enzyme is linked to this step in the database
7. quercetin 3, 4', 7-trisulfate + 3'-phosphoadenylyl-sulfate => adenosine 3',5'-bisphosphate + H+ + quercetin 3, 3', 4', 7-tetrasulfate
   no enzyme is linked to this step in the database
8. S-adenosyl-L-methionine + quercetin => H+ + isorhamnetin + S-adenosyl-L-homocysteine (EC 2.1.1.42)
   enzyme: quercetin 3'-O-methyltransferase, encoded by Vitvi11g00215, Vitvi11g00217, Vitvi11g00218, Vitvi11g04050, Vitvi12g00261
9. isorhamnetin + 3'-phosphoadenylyl-sulfate => adenosine 3',5'-bisphosphate + H+ + isorhamnetin 3-sulfate
   no enzyme is linked to this step in the database
10. isorhamnetin 3-sulfate + 3'-phosphoadenylyl-sulfate => H+ + adenosine 3',5'-bisphosphate + isorhamnetin 3, 4'-bisulfate
   no enzyme is linked to this step in the database

Genes (14): Vitvi18g01708, Vitvi13g04724, Vitvi17g00460, Vitvi13g01360, Vitvi11g04363, Vitvi13g04463, Vitvi13g04723, Vitvi17g00464, Vitvi05g00601, Vitvi11g00215, Vitvi11g00217, Vitvi11g00218, Vitvi11g04050, Vitvi12g00261

This is the pathway quercetin sulfate biosynthesis

Identifier: PWY-6199
Synonyms: quercetin sulphate biosynthesis
Pathway class: Flavonol Biosynthesis
Linked pathways: quercetin -> flavonol biosynthesis -> quercetin glycoside biosynthesis (Arabidopsis) -> methylquercetin biosynthesis
Evidence in the reference record: experimental
References: PMID 17095238, 1309801, 1741382, 16666908

Summary (from the reference record of this pathway):
Flavonoids are a class of plant secondary metabolites widely distributed in the plant kingdom. Over 10,000 flavonoids have been described in the literature [PMID 17587669]. They display important functions as attractants for pollinators, protective agents against UV light and various pathogens, antibiotics, and signal molecules involved in symbiosis with Rhizobia. Apart from their biological functions, they are also known for their antioxidant and anticancer and other bioactivities in humans. Flavonoids are usually found as water-soluble glycosides. However, the occurrence of methoxylated, acylated or sulfated derivatives of flavonoids have also been reported in plants. The presence of over 80 different flavonoids sulfates has been reported from various plant species. Enzymatic sulfonation of flavonoids is catalyzed by a family of sulfotransferases (STs) that transfer the sulfonate group of 3'-phosphoadenylyl-sulfate to the hydroxyl group of a flavonoid to produce a sulfate flavonoid ester.
